Glutathione biosynthesis in Thiogranum longum

Class: Sulfur metabolism. Proteins placed by automatic annotation (unreviewed entries).

Sub-pathway: glutathione from L-cysteine and L-glutamate
Step 1 of 2: glutamate--cysteine ligase (EC 6.3.2.2). Genes: gshA (DFR30_1634, A0A4V2PGV8)
  L-cysteine + L-glutamate + ATP = gamma-L-glutamyl-L-cysteine + ADP + phosphate + H(+) [RHEA:13285]
Step 2 of 2: glutathione synthase (EC 6.3.2.3). Genes: gshB (DFR30_0362, A0A4R1H9F0)
  gamma-L-glutamyl-L-cysteine + glycine + ATP = glutathione + ADP + phosphate + H(+) [RHEA:13557]
